Organism: Zea mays M37W
Source: MaizeGDB_E2P2_M37W E2P2 pathway table (computationally predicted pathway/genome database)

Reactions in order:
1. a CDP-diacylglycerol + L-serine => CMP + a phosphatidylserine + H+ (EC 2.7.8.8)
   enzyme: CDP-diacylglycerol--serine O-phosphatidyltransferase, encoded by Zm00032ab129420, Zm00032ab308030, Zm00032ab349920, Zm00032ab358630
2. a phosphatidylethanolamine + L-serine <=> a phosphatidylserine + ethanolamine (EC 2.7.8.29)
   no enzyme is linked to this step in the database
3. a CDP-diacylglycerol + myo-inositol => a 1-phosphatidyl-1D-myo-inositol + CMP + H+ (EC 2.7.8.11)
   enzyme: CDP-diacylglycerol--inositol 3-phosphatidyltransferase, encoded by Zm00032ab011350, Zm00032ab285740, Zm00032ab406720

Genes (7): Zm00032ab129420, Zm00032ab308030, Zm00032ab349920, Zm00032ab358630, Zm00032ab011350, Zm00032ab285740, Zm00032ab406720

This is the pathway superpathway of phospholipid biosynthesis II (plants)

Identifier: PHOSLIPSYN2-PWY
Synonyms: phosphoglyceride biosynthesis
Pathway class: Phospholipid Biosynthesis
Evidence in the reference record: author statement

Summary (from the reference record of this pathway):
Phospholipids are the major structural components of biological membranes. Some phospholipids (i.e. phosphatidylinositol) also serve as important lipid-signaling molecules. In plants, phospholipids predominate extra-chloroplast membranes including the plasma membrane, mitochondria membrane, endoplasmic reticulum, and microsomal membrane, with phosphatidylcholine and phosphatidylethanolamine being the major constituents. On the other hand, glycolipids predominate chloroplast envolope and thylakoid membranes. Phosphatidylglycerol is the only phospholipid found in chloroplast thylakoids, and is critical for the structural and functional integrity of the thylakoid membranes. Phospholipids are mostly synthesized in the endoplasmic reticulum membrane. Once synthesized, they are transported to other phospholipid containing membranes. However, genetic and biochemical evidence has demonstrated that phosphatidylglycerol can be synthesized in the plastids[PMID 16774646]. In addition, mitochondria also contain enzymes for phospholipid synthesis, thus we cannot rule out the possibility that phospholipids can be synthesized there.
